Organism: Lactococcus lactis 1064-C11
Source: Lactococcus_lactis_1064_C11_PGDB PathoLogic 1.0 (computationally predicted pathway/genome database)

Reaction steps:
1. D-ribose 5-phosphate + ATP => H+ + 5-phospho-α-D-ribose 1-diphosphate + AMP (EC 2.7.6.1)
   enzyme: Ribose-phosphate pyrophosphokinase 2, encoded by prs2 (PPHIGDPK_02374)
   enzyme: Ribose-phosphate pyrophosphokinase, encoded by prs (PPHIGDPK_01987)

Genes (2): prs2, prs

The pathway described above is: PRPP biosynthesis

Identifier: PWY0-662
Synonyms: 5-phosphoribosyl 1-pyrophosphate biosynthesis
Pathway class: Sugar Phosphate Biosynthesis
Linked pathways: D-ribose 5-phosphate -> ribose phosphorylation
Evidence: computational
